UDP-alpha-D-xylose biosynthesis in Rubricoccus marinus

Class: Nucleotide-sugar biosynthesis. Proteins placed by automatic annotation (unreviewed entries).

Other members. Genes: BSZ36_02485 (A0A259TW03)
